UDP-alpha-D-glucuronate biosynthesis in Nostocoides australiense Ben110

Class: Nucleotide-sugar biosynthesis. Proteins placed by automatic annotation (unreviewed entries).

Sub-pathway: UDP-alpha-D-glucuronate from UDP-alpha-D-glucose
Step 1 of 1: UDP-glucose 6-dehydrogenase (EC 1.1.1.22). Genes: ugd (BN11_480007, W6K119)
  UDP-alpha-D-glucose + 2 NAD(+) + H2O = UDP-alpha-D-glucuronate + 2 NADH + 3 H(+) [RHEA:23596]
